MapMan bin: Cell wall organisation > lignin > monolignol biosynthesis > cinnamyl-alcohol dehydrogenase
Species: Elaeis guineensis
Database: MapMan bin assignment (PLAZA 5.0)
Identifier: 21.6.1.8
Parent bin: Cell wall organisation > lignin > monolignol biosynthesis

Genes assigned to this bin (1):
- p5.00_sc00004_p0123
